Cytoskeleton organisation > microtubular network > Kinesin microtubule-based motor protein activities
Ananas comosus, MapMan bin assignment (PLAZA 5.0)

Identifier: 20.1.3
Parent bin: Cytoskeleton organisation > microtubular network
Child terms with annotated genes: Cytoskeleton organisation > microtubular network > Kinesin microtubule-based motor protein activities > motor protein (Kinesin-1) (1); Cytoskeleton organisation > microtubular network > Kinesin microtubule-based motor protein activities > motor protein (Kinesin-12) (9); Cytoskeleton organisation > microtubular network > Kinesin microtubule-based motor protein activities > motor protein (Kinesin-13) (3); Cytoskeleton organisation > microtubular network > Kinesin microtubule-based motor protein activities > motor protein (Kinesin-14) (17); Cytoskeleton organisation > microtubular network > Kinesin microtubule-based motor protein activities > motor protein (Kinesin-U) (2); Cytoskeleton organisation > microtubular network > Kinesin microtubule-based motor protein activities > motor protein (Kinesin-4) (2); Cytoskeleton organisation > microtubular network > Kinesin microtubule-based motor protein activities > motor protein (Kinesin-5) (4); Cytoskeleton organisation > microtubular network > Kinesin microtubule-based motor protein activities > motor protein (Kinesin-6) (1); Cytoskeleton organisation > microtubular network > Kinesin microtubule-based motor protein activities > motor protein (Kinesin-7) (10); Cytoskeleton organisation > microtubular network > Kinesin microtubule-based motor protein activities > motor protein (Kinesin-8) (2); Cytoskeleton organisation > microtubular network > Kinesin microtubule-based motor protein activities > motor protein (Kinesin-10) (3)

Cytoskeleton organisation > microtubular network > Kinesin microtubule-based motor protein activities > motor protein (Kinesin-1) (1):
Aco028825

Cytoskeleton organisation > microtubular network > Kinesin microtubule-based motor protein activities > motor protein (Kinesin-12) (9):
Aco004814, Aco004932, Aco009730, Aco013493, Aco016126, Aco017172, Aco021935, Aco026890, Aco030354

Cytoskeleton organisation > microtubular network > Kinesin microtubule-based motor protein activities > motor protein (Kinesin-13) (3):
- Aco001861
- Aco006052
- Aco019201

Cytoskeleton organisation > microtubular network > Kinesin microtubule-based motor protein activities > motor protein (Kinesin-14) (17):
- Aco000871
- Aco001282
- Aco001813
- Aco002315
- Aco005097
- Aco005991
- Aco013733
- Aco014451
- Aco014883
- Aco015171
- Aco017906
- Aco021971
- Aco024133
- Aco024311
- Aco027408
- Aco030675
- LOC109720104 (kinesin-like protein KIN-14J)

Cytoskeleton organisation > microtubular network > Kinesin microtubule-based motor protein activities > motor protein (Kinesin-U) (2):
Aco024058 Aco019924

Cytoskeleton organisation > microtubular network > Kinesin microtubule-based motor protein activities > motor protein (Kinesin-4) (2):
Aco002903, LOC109720420

Cytoskeleton organisation > microtubular network > Kinesin microtubule-based motor protein activities > motor protein (Kinesin-5) (4):
- Aco010972
- Aco011006
- Aco027131
- LOC109719261 (kinesin-like protein KIN-5A)

Cytoskeleton organisation > microtubular network > Kinesin microtubule-based motor protein activities > motor protein (Kinesin-6) (1):
Aco024466

Cytoskeleton organisation > microtubular network > Kinesin microtubule-based motor protein activities > motor protein (Kinesin-7) (10):
- Aco000281
- Aco003276
- Aco006713
- Aco007574
- Aco007585
- Aco015125
- Aco016942
- Aco029105
- LOC109711846 (kinesin-like protein KIN-7D, chloroplastic)
- LOC109717565 (kinesin-like protein KIN-7A)

Cytoskeleton organisation > microtubular network > Kinesin microtubule-based motor protein activities > motor protein (Kinesin-8) (2):
LOC109714755, Aco005418

Cytoskeleton organisation > microtubular network > Kinesin microtubule-based motor protein activities > motor protein (Kinesin-10) (3):
- LOC109712479 (kinesin-like protein KIN-10C)
- LOC109703625 (kinesin-like protein KIN-10A)
- Aco015455
